Pathway: Taurine and hypotaurine metabolism - Acinetobacter sp. BHS4
KEGG pathway acie00430
Organism: Acinetobacter sp. BHS4 (Prokaryotes > Bacteria > other Gammaproteobacteria > Acinetobacter)
Genes are placed on KEGG's reference pathway by orthology. The organism may not use every step.
Class: Metabolism > Metabolism of other amino acids

Phosphate acetyltransferase-acetate kinase pathway, acetyl-CoA => acetate (module M00579, complete in this genome):
(1) Acetyl-CoA <=> Acetyl phosphate. Acetyl-CoA + Orthophosphate <=> CoA + Acetyl phosphate (R00230, EC 2.3.1.8). Catalysed by phosphate acetyltransferase: pta (KIP84_16155).
(2) Acetyl phosphate <=> Acetate. ATP + Acetate <=> ADP + Acetyl phosphate (R00315, EC 2.7.2.1). Catalysed by acetate kinase: KIP84_16150.

Further reactions:
* Taurine => 5-L-Glutamyl-taurine. (5-L-Glutamyl)-peptide + Taurine <=> Peptide + 5-L-Glutamyl-taurine (R01687, EC 2.3.2.2). Catalysed by gamma-glutamyltranspeptidase / glutathione hydrolase: ggt (KIP84_14010).
* Taurine => Aminoacetaldehyde + Sulfite. Taurine + 2-Oxoglutarate + Oxygen <=> Sulfite + Aminoacetaldehyde + Succinate + CO2 (R05320, EC 1.14.11.17). Catalysed by taurine dioxygenase: tauD (KIP84_10265).

Modules complete in this genome:
* Phosphate acetyltransferase-acetate kinase pathway, acetyl-CoA => acetate (M00579)
